Organism: Cucumis sativus
Source: MapMan bin assignment (MapMan store resource 536)

Genes assigned to this bin (1):
- csav3_2g010370

MapMan bin: RNA biosynthesis > DNA-dependent RNA polymerase complexes > RNA polymerase V complex > subunit NRPE3
Identifier: 15.1.5.3
Parent bin: RNA biosynthesis > DNA-dependent RNA polymerase complexes > RNA polymerase V complex
